One subsystem of AGORA2 Enterobacter cloacae ERR2221157, a genome-scale metabolic model of Enterobacter cloacae ERR2221157, version 2.01: 4 reactions and 7 genes.

reaction | equation | compartment | EC | gene rule | PMID
2,3-dihydroxybenzoate adenylate synthase | 2,3-Dihydroxybenzoate + ATP + H+ => (2,3-Dihydroxybenzoyl)adenylate + Diphosphate | cytosol | 2.7.7.58 | ERR2221157.contigs.RAST.CDS.3431 | -
Malonate decarboxylase | Malonate + H+ => Acetate + CO2 | cytosol | 4.1.1.89 | ERR2221157.contigs.RAST.CDS.682 and ERR2221157.contigs.RAST.CDS.683 and ERR2221157.contigs.RAST.CDS.679 and unknown genes and ERR2221157.contigs.RAST.CDS.681 and unknown gene | -
NADPH protein-disulfide oxidoreductase | NADP+ + Protein dithiol <=> H+ + NADPH + Protein disulfide | cytosol | - | ERR2221157.contigs.RAST.CDS.495 | -
Peptide-methionine thioredoxin-disulfide S-oxidoreductase | H2O + Peptide-L-methionine + Oxidized thioredoxin <=> Peptide-L-methionine (R)-S-oxide + Reduced thioredoxin | cytosol | - | ERR2221157.contigs.RAST.CDS.714 | -

Subsystem: Others